Pathway: Glutathione metabolism - Borrelia afzelii (FLI)
KEGG pathway baf00480
Organism: Borrelia afzelii (FLI) (Prokaryotes > Bacteria > Spirochaetota > Borreliella)
Derived from the reference map by orthology, which does not show that the pathway is active here.
Class: Metabolism > Metabolism of other amino acids

Reactions:
* Cys-Gly => Glycine + L-Cysteine. Cys-Gly + H2O <=> L-Cysteine + Glycine (R00899, EC 3.4.13.-). Catalysed by dipeptidase D: pepD (BAPKO_0641).
* R-S-Cysteinylglycine => S-Substituted L-cysteine + Glycine. R-S-Cysteinylglycine + H2O <=> S-Substituted L-cysteine + Glycine (R04951, EC 3.4.13.-). Catalysed by dipeptidase D: pepD.
* NADP+ => NADPH. 6-Phospho-D-gluconate + NADP+ <=> D-Ribulose 5-phosphate + CO2 + NADPH + H+ (R01528, EC 1.1.1.44). Catalysed by 6-phosphogluconate dehydrogenase: gnd (BAPKO_0590).
* NADP+ => NADPH. beta-D-Glucose 6-phosphate + NADP+ <=> D-Glucono-1,5-lactone 6-phosphate + NADPH + H+ (R02736, EC 1.1.1.363, 1.1.1.49). Catalysed by glucose-6-phosphate 1-dehydrogenase: zwf (BAPKO_0679).

Compounds on the reference map, across all species:
NADPH; NADP+; Acetyl-CoA; L-Glutamate; Glycine; Glutathione; Ascorbate; L-Ornithine; L-Cysteine; Glutathione disulfide; Putrescine; L-Amino acid; Spermidine; gamma-L-Glutamyl-L-cysteine; Spermine; RX; Cys-Gly; Cadaverine; 5-Oxoproline; Trypanothione; R-S-Glutathione; Trypanothione disulfide; Bis-gamma-glutamylcystine; (5-L-Glutamyl)-L-amino acid; Dehydroascorbate; S-Substituted L-cysteine; S-Substituted N-acetyl-L-cysteine; R-S-Cysteinylglycine; Glutathionylspermidine; Glutathionylspermine; Bis(glutathionyl)spermine; Bis(glutathionyl)spermine disulfide; Aminopropylcadaverine; Glutathionylaminopropylcadaverine; Homotrypanothione; Homotrypanothione disulfide; Tryparedoxin; Tryparedoxin disulfide

Related pathways:
* Arginine biosynthesis; Cysteine and methionine metabolism; Taurine and hypotaurine metabolism
